Organism: Zea mays
Source: MapMan bin assignment (MapMan store resource 537)

Lysophospholipase (4):
- LOC103629429 (alpha/beta-Hydrolases superfamily protein)
- LOC103633579 (probable lysophospholipase BODYGUARD 4)
- LOC103637402 (alpha/beta-Hydrolases superfamily protein)
- LOC103638133 (alpha/beta-Hydrolases superfamily protein)

Synthase (7):
- csu861 (GDSL esterase/lipase LTL1)
- LOC100217152 (anther-specific proline-rich protein APG)
- LOC107275232 (uncharacterized LOC107275232)
- LOC100193489 (uncharacterized LOC100193489)
- LOC100285073 (anther-specific proline-rich protein APG)
- LOC100280267 (uncharacterized LOC100280267)
- LOC100279824 (GDSL esterase/lipase LTL1)

Synthase (1):
LOC100191512

MapMan bin: Cell wall organisation > cutin and suberin > cutin polyester biosynthesis
Identifier: 21.9.5
Parent bin: Cell wall organisation > cutin and suberin
Child terms with annotated genes: Cell wall organisation > cutin and suberin > cutin polyester biosynthesis > lysophospholipase (BDG) (4); Cell wall organisation > cutin and suberin > cutin polyester biosynthesis > cutin synthase (CD) (7); Cell wall organisation > cutin and suberin > cutin polyester biosynthesis > cutin synthase (DCR) (1)
